Nitrogen metabolism in Methylocapsa palsarum NE2
Subsystem of EMBL GEMs Methylocapsa palsarum NE2, a genome-scale metabolic model of Methylocapsa palsarum NE2. It holds 5 reactions and 5 genes.
The model file names no subsystems; reactions are grouped by the subsystem or pathway that their identifiers have in BiGG, VMH, KEGG or MetaCyc, so a group may be only a fragment of its pathway.

1. Cyanate aminohydrolase (CYNTAH), EC 4.2.1.104
   Cyanate + 3 H+ + Bicarbonate => 2 CO2 + Ammonium  (cytosol)
   Genes: WP_091675593.1

2. GLYCL 2 (GLYCL_2), EC 2.1.2.10
   CO2 + 5,10-Methylenetetrahydrofolate + NADH + Ammonium => Glycine + NAD+ + 5,6,7,8-Tetrahydrofolate  (cytosol)
   Genes: WP_091677047.1

3. Carboxylic acid dissociation (H2CO3D)
   CO2 + H2O <=> Carbonic acid  (cytosol)
   Genes: WP_091685635.1

4. Ferredoxin-nitrate reductase (NAR_syn), EC 1.7.7.2
   2 H+ + Nitrate + 2 Reduced ferredoxin => H2O + Nitrite + 2 Oxidized ferredoxin  (cytosol)
   Genes: WP_091685700.1

5. Ferredoxin-Nitrite Reductase (NOR_syn), EC 1.7.7.1
   8 H+ + Nitrite + 6 Reduced ferredoxin => 2 H2O + Ammonium + 6 Oxidized ferredoxin  (cytosol)
   Genes: WP_091681021.1

Genes: WP_091675593.1, WP_091677047.1, WP_091685635.1, WP_091685700.1, WP_091681021.1